Pathway: Aminobenzoate degradation - Mycobacterium gallinarum
KEGG pathway mgau00627
Organism: Mycobacterium gallinarum (Prokaryotes > Bacteria > Actinomycetota > Mycobacterium)
The steps and any description are KEGG's general ones. This genome's genes are matched to them by orthology.
Class: Metabolism > Xenobiotics biodegradation and metabolism

## Reactions
  Anthranilate => Catechol. Anthranilate + Oxygen + NADH + H+ <=> Catechol + Ammonia + CO2 + NAD+ (R00823, EC 1.14.12.1). Catalysed by anthranilate 1,2-dioxygenase large subunit: MGALJ_00150; anthranilate 1,2-dioxygenase small subunit: MGALJ_00160.
  Anthranilate => Catechol. Anthranilate + Oxygen + NADPH + H+ <=> Catechol + Ammonia + CO2 + NADP+ (R00825, EC 1.14.12.1). Catalysed by anthranilate 1,2-dioxygenase large subunit: MGALJ_00150; anthranilate 1,2-dioxygenase small subunit: MGALJ_00160.
  Benzoyl phosphate => Benzoate. Benzoyl phosphate + H2O <=> Benzoate + Orthophosphate (R01421, EC 3.6.1.7). Catalysed by acylphosphatase: acyP (MGALJ_06110).
  Crotonoyl-CoA => (S)-3-Hydroxybutanoyl-CoA. (S)-3-Hydroxybutanoyl-CoA <=> Crotonoyl-CoA + H2O (R03026, EC 4.2.1.17). Catalysed by enoyl-CoA hydratase: echA17 (MGALJ_05250), MGALJ_12440, MGALJ_24610, echA8 (MGALJ_31660).
  Thiobenzamide => Thiobenzamide S-oxide. Thiobenzamide + Oxygen + NADPH + H+ <=> Thiobenzamide S-oxide + NADP+ + H2O (R07836, EC 1.14.13.-). Catalysed by monooxygenase: ethA (MGALJ_44870).
  Thiobenzamide S-oxide => Thiobenzamide S,S-dioxide. Thiobenzamide S-oxide + NADPH + H+ + Oxygen <=> Thiobenzamide S,S-dioxide + NADP+ + H2O (R07837, EC 1.14.13.-). Catalysed by monooxygenase: ethA.
  Benzonitrile => Benzamide. Benzonitrile + H2O <=> Benzamide (R05596, EC 4.2.1.84). Catalysed by nitrile hydratase subunit alpha: nthA (MGALJ_11290); nitrile hydratase subunit beta: MGALJ_11300, MGALJ_56060.
  Benzamide => Benzoate. Benzamide + H2O <=> Benzoate + Ammonia (R05590, EC 3.5.1.4). Catalysed by amidase: MGALJ_06890, MGALJ_22050, MGALJ_26710, amiB2 (MGALJ_28000), MGALJ_35840, MGALJ_41770.
  5-Carboxyvanillic acid => Vanillate. 5-Carboxyvanillic acid <=> Vanillate + CO2 (R09278). Catalysed by 5-carboxyvanillate decarboxylase: MGALJ_10680.
